Organism: Pisum sativum
Source: MapMan bin assignment (PLAZA 5.0)

Component (1):
Psat3g170000

Component TML (1):
Psat0s509g0200

Component LOLITA (1):
Psat5g301920

Component TWD40 (3):
Psat2g165400, Psat3g015640, Psat4g087800

Component TASH3 (1):
Psat7g020760

Component CAP1/ECA4 (1):
Psat5g029160

Component EH (2):
Psat2g000840, Psat5g009840

MapMan bin: Vesicle trafficking > post-Golgi trafficking > clathrin coated vesicle (CCV) machinery > TPLATE cargo co-adaptor complex
Identifier: 22.3.1.7
Parent bin: Vesicle trafficking > post-Golgi trafficking > clathrin coated vesicle (CCV) machinery
Child terms with annotated genes: Vesicle trafficking > post-Golgi trafficking > clathrin coated vesicle (CCV) machinery > TPLATE cargo co-adaptor complex > component TPLATE (1); Vesicle trafficking > post-Golgi trafficking > clathrin coated vesicle (CCV) machinery > TPLATE cargo co-adaptor complex > component TML (1); Vesicle trafficking > post-Golgi trafficking > clathrin coated vesicle (CCV) machinery > TPLATE cargo co-adaptor complex > component LOLITA (1); Vesicle trafficking > post-Golgi trafficking > clathrin coated vesicle (CCV) machinery > TPLATE cargo co-adaptor complex > component TWD40 (3); Vesicle trafficking > post-Golgi trafficking > clathrin coated vesicle (CCV) machinery > TPLATE cargo co-adaptor complex > component TASH3 (1); Vesicle trafficking > post-Golgi trafficking > clathrin coated vesicle (CCV) machinery > TPLATE cargo co-adaptor complex > component CAP1/ECA4 (1); Vesicle trafficking > post-Golgi trafficking > clathrin coated vesicle (CCV) machinery > TPLATE cargo co-adaptor complex > component EH (2)
